One subsystem of EMBL GEMs Mycobacterium shimoidei DSM 44152, a genome-scale metabolic model of Mycobacterium shimoidei DSM 44152: 6 reactions and 4 genes.
The model file names no subsystems; reactions are grouped by the subsystem or pathway that their identifiers have in BiGG, VMH, KEGG or MetaCyc, so a group may be only a fragment of its pathway.

reaction | equation | compartment | EC | gene rule | PMID
Lysine oxygenase | L-Lysine + O2 → CO2 + H+ + H2O + 5-Aminopentanamide | cytosol | 1.13.12.2 | WP_069396536.1 | -
APENTAMAH | H2O + 5-Aminopentanamide → 5-Aminopentanoate + Ammonia | cytosol | 3.5.1.30 | - | -
5-aminopentanoate:2-oxoglutarate aminotransferase | 2-Oxoglutarate + 5-Aminopentanoate ⇌ L-Glutamate + 5-Oxopentanoate | cytosol | 2.6.1.48 | - | -
Glutarate-semialdehyde:NAD+ oxidoreductase | H2O + Nicotinamide adenine dinucleotide + 5-Oxopentanoate → 2 H+ + Nicotinamide adenine dinucleotide - reduced + Glutarate | cytosol | 1.2.1.20 | WP_069394425.1 or WP_069396342.1 | -
Glutaryl-CoA synthetase | ATP + Coenzyme A + Glutarate → ADP + Phosphate + Glutaryl-CoA | cytosol | 6.2.1.6 | - | -
Glutaryl-CoA dehydrogenase (citosol) | Flavin adenine dinucleotide oxidized + H+ + Glutaryl-CoA → Crotonoyl-CoA + CO2 + Flavin adenine dinucleotide reduced | cytosol | 1.3.99.7 | WP_069395945.1 | -

Genes: WP_069395945.1, WP_069396536.1, WP_069394425.1, WP_069396342.1

Subsystem: Lysine metabolism